A KEGG organism pathway
Organism: Piliocolobus tephrosceles (Ugandan red Colobus) (Eukaryotes > Animals > Mammals > Primates)
Projected from a reference pathway through KEGG orthologs, so not all of it need apply to this organism.

[Reactions]
2-Aminoethylphosphonate => CMP-2-aminoethylphosphonate. CTP + 2-Aminoethylphosphonate <=> Diphosphate + CMP-2-aminoethylphosphonate (R04247, EC 2.7.7.14). Catalysed by ethanolamine-phosphate cytidylyltransferase: PCYT2 (111542288).
CMP-2-aminoethylphosphonate => Diacylglyceryl-2-aminoethylphosphonate. CMP-2-aminoethylphosphonate + 1,2-Diacyl-sn-glycerol <=> CMP + Diacylglyceryl-2-aminoethylphosphonate (R04920, EC 2.7.8.1). Catalysed by ethanolaminephosphotransferase: SELENOI (111554463); choline/ethanolamine phosphotransferase: CEPT1 (111555995).
N-Trimethyl-2-aminoethylphosphonate => CMP-N-trimethyl-2-aminoethylphosphonate. CTP + N-Trimethyl-2-aminoethylphosphonate <=> Diphosphate + CMP-N-trimethyl-2-aminoethylphosphonate (R02590, EC 2.7.7.15). Catalysed by choline-phosphate cytidylyltransferase: PCYT1B (111536273), PCYT1A (111544344).
CMP-N-trimethyl-2-aminoethylphosphonate => Diacylglyceryl-N-trimethyl-2-aminoethylphosphonate. CMP-N-trimethyl-2-aminoethylphosphonate + 1,2-Diacyl-sn-glycerol <=> CMP + Diacylglyceryl-N-trimethyl-2-aminoethylphosphonate (R04922, EC 2.7.8.2). Catalysed by diacylglycerol cholinephosphotransferase: CHPT1 (111522939); choline/ethanolamine phosphotransferase: CEPT1.

This pathway is Phosphonate and phosphinate metabolism - Piliocolobus tephrosceles (Ugandan red Colobus).
KEGG pathway pteh00440
Class: Metabolism > Metabolism of other amino acids
